MapMan bin: Protein modification > phosphorylation > TKL protein kinase superfamily > protein kinase (Extensin)
Species: Erigeron canadensis
Database: MapMan bin assignment (PLAZA 5.0)
Identifier: 18.4.1.18
Parent bin: Protein modification > phosphorylation > TKL protein kinase superfamily

Genes assigned to this bin (7):
ECA232G2336 ECA234G2451 ECA238G4128 ECA247G2922 ECA234G3959 ECA248G0304 ECA247G1046
